Organism: Akanthomyces lecanii. Proteins placed by automatic annotation (unreviewed entries).

Member: diacylglycerol O-acyltransferase (EC 2.3.1.20). Genes: LLEC1_02787 (A0A179I4D4)
  an acyl-CoA + a 1,2-diacyl-sn-glycerol = a triacyl-sn-glycerol + CoA [RHEA:10868]

Pathway: triacylglycerol biosynthesis (glycerolipid metabolism) in Akanthomyces lecanii.
